A KEGG organism pathway
Organism: Ochotona princeps (American pika) (Eukaryotes > Animals > Mammals > Lagomorpha)
Derived from the reference map by orthology, which does not show that the pathway is active here.

[Reactions]
  Ammonia => Carbamoyl phosphate. 2 ATP + Ammonia + CO2 + H2O <=> 2 ADP + Orthophosphate + Carbamoyl phosphate (R00149, EC 6.3.4.16). Catalysed by carbamoyl-phosphate synthase (ammonia): CPS1 (101527604).
  Ammonia => L-Glutamine. ATP + L-Glutamate + Ammonia <=> ADP + Orthophosphate + L-Glutamine (R00253, EC 6.3.1.2). Catalysed by glutamine synthetase: GLUL (101520151).
  L-Glutamate <=> Ammonia. L-Glutamate + NAD+ + H2O <=> 2-Oxoglutarate + Ammonia + NADH + H+ (R00243, EC 1.4.1.3). Catalysed by glutamate dehydrogenase (NAD(P)+): GLUD1 (101534051).
  L-Glutamate <=> Ammonia. L-Glutamate + NADP+ + H2O <=> 2-Oxoglutarate + Ammonia + NADPH + H+ (R00248, EC 1.4.1.3). Catalysed by glutamate dehydrogenase (NAD(P)+): GLUD1.
  CO2 => HCO3-. HCO3- + H+ <=> CO2 + H2O (R10092, EC 4.2.1.1). Catalysed by carbonic anhydrase: CA9 (101519423), CA14 (101521973), CA12 (101525001), CA8 (101526242), CA13 (101526899), CA1 (101527148), CA3 (101527396), CA6 (101529080), CA5B (101531474), CA5A (101532044), CA7 (101536085); carbonic anhydrase 2: CA2 (101517573); carbonic anhydrase 4: CA4 (101516202).

This pathway is Nitrogen metabolism - Ochotona princeps (American pika).
KEGG pathway opi00910
Class: Metabolism > Energy metabolism
